CTP biosynthesis via de novo pathway in Ramazzottius varieornatus

Class: Pyrimidine metabolism. Proteins placed by automatic annotation (unreviewed entries).

Sub-pathway: CTP from UDP
Step 2 of 2: CTP synthase (glutamine hydrolyzing) (EC 6.3.4.2). Genes: RvY_04567-1 (RvY_04567, A0A1D1USP1)
  UTP + L-glutamine + ATP + H2O = CTP + L-glutamate + ADP + phosphate + 2 H(+) [RHEA:26426]
